Adrenergic signaling in cardiomyocytes - Delphinapterus leucas (beluga whale)
KEGG pathway dle04261
Organism: Delphinapterus leucas (beluga whale) (Eukaryotes > Animals > Mammals > Artiodactyla)
Derived from the reference map by orthology, which does not show that the pathway is active here.
Class: Organismal Systems > Circulatory system

Cardiac myocytes express at least six subtypes of adrenergic receptor (AR) which include three subtypes of beta-AR (beta-1, beta-2, beta-3) and three subtypes of the alpha-1-AR (alpha-1A, alpha-1B, and alpha-1C). In the human heart the beta-1-AR is the pre- dominate receptor. Acute sympathetic stimulation of cardiac beta-1-ARs induces positive inotropic and chronotropic effects, the most effective mechanism to acutely increase output of the heart, by coupling to Gs, formation of cAMP by adenylyl cyclase (AC), and PKA- dependent phosphorylation of various target proteins (e.g., ryanodine receptor [RyR]; phospholamban [PLB], troponin I [TnI], and the L-type Ca2+ channel [LTCC]). Chronic beta-1-AR stimulation is detrimental and induces cardiomyocyte hypertrophy and apoptosis. beta-2-AR coupled to Gs exerts a proapoptotic action as well as beta-1-AR, while beta-2-AR coupled to Gi exerts an antiapoptotic action.

## Interactions and regulation (reference wiring, genes placed by orthology)
- L-Noradrenaline activates ADRB1 and ADRB2.
- ADRB1 activates GNAS/111186746 [GNAS].
- GNAS/111186746 [GNAS] activates ADCY1 group (ADCY1, ADCY2, ADCY3, ADCY4, ADCY5, ADCY6, ADCY7, ADCY8, ADCY9).
- ADCY1 group activates RAPGEF3/RAPGEF4.
- RAPGEF3/RAPGEF4 activates MAPK14 group (MAPK14, MAPK13, MAPK12, MAPK11).
- ADRB2 activates GNAS/111186746 [GNAS] and GNAI1/GNAI2/GNAI3.
- GNAI1/GNAI2/GNAI3 activates MAPK1/MAPK3 and PIK3CG/PIK3R5/PIK3R6.
- PIK3CG/PIK3R5/PIK3R6 activates AKT1/AKT3/AKT2.
- L-Adrenaline activates ADRB1 and ADRB2.
- Isoproterenol activates ADRB1 and ADRB2.
- KCNK2 binds POPDC1/POPDC2/POPDC3.
- 3',5'-Cyclic AMP activates PRKACA/PRKACB and POPDC1/POPDC2/POPDC3.
- PRKACA/PRKACB activates ATP1A4 group (ATP1A4, ATP1A1, ATP1A3, ATP1B1, ATP1B4, ATP1B3, ATP1B2, FXYD2, 111166986 [ATP1A]), SLC9A1, KCNQ1/KCNE1, ATP2B1 group (ATP2B1, ATP2B2, ATP2B3, ATP2B4), SLC8A3/SLC8A1/SLC8A2, SCN5A group (SCN5A, SCN7A, SCN1B, SCN4B), CACNA1C group (CACNA1C, CACNA1D, CACNA1F, CACNA1S, CACNB1, CACNB2, CACNB3, CACNB4, CACNA2D1, CACNA2D2, CACNA2D3, CACNA2D4, CACNG1, CACNG2, CACNG3, CACNG4, CACNG5, CACNG6, CACNG7, CACNG8), RYR2, TNNI3, PLN, PPP1R1A and CREB1 group (CREB1, ATF2, ATF4, CREB3L3, CREB3L4, CREB3L2, CREB3L1, CREB3, CREB5, ATF6B) by phosphorylation.
- TNNI3 binds TPM1 group (TPM1, TPM2, TPM3, TPM4, 111174776 [TPM3]).
- TPM1 group binds ACTC1.
- ACTC1 binds MYL2/MYL3/MYL4.
- PLN binds ATP2A1/ATP2A3/ATP2A2.
- PPP1R1A inhibits PPP1CB/PPP1CA/PPP1CC.
- PPP1CB/PPP1CA/PPP1CC activates PLN by dephosphorylation.
- PPP2CB group (PPP2CB, PPP2CA, PPP2R1B, PPP2R1A, PPP2R2D, PPP2R2C, PPP2R2B, PPP2R2A, PPP2R3B, PPP2R3C, PPP2R3A, PPP2R5E, PPP2R5C, PPP2R5D, PPP2R5B, PPP2R5A) inhibits CACNA1C group and RYR2 by dephosphorylation.
- Calcium cation activates CALM2 group (CALM2, CALM1, CALML4, CALM3, CALML6, 111170127 [CALM]) and RYR2.
- CALM2 group activates CAMK2A group (CAMK2A, CAMK2G, CAMK2B, CAMK2D).
- CAMK2A group activates SCN5A group, CACNA1C group and RYR2 by phosphorylation.
- PPP1CB/PPP1CA/PPP1CC inhibits CACNA1C group and RYR2 by dephosphorylation.
- Calcium cation binds TNNC1.
- TNNC1 binds TNNT2 and TNNI3.
- TNNT2 binds TNNI3.
- TNNT2 dissociates from ACTC1.
- PPP2CB group inhibits PPP1R1A by dephosphorylation.
- CREM inhibits BCL2 and CREB1 group.
- L-Noradrenaline activates ADRA1A/UBLCP1/ADRA1D.
- ADRA1A/UBLCP1/ADRA1D activates GNAQ.
- GNAQ activates PLCB4 group (PLCB4, PLCB1, PLCB2, PLCB3).
- PLCB4 group activates Diacylglycerol and D-myo-Inositol 1,4,5-trisphosphate.
- Diacylglycerol activates PRKCA.
- PRKCA activates PPP1R1A by phosphorylation.
- PRKCA activates MAPK1/MAPK3.
- MAPK1/MAPK3 activates RPS6KA5.
- RPS6KA5 activates CREB1 group by phosphorylation.
- L-Adrenaline activates ADRA1A/UBLCP1/ADRA1D.
- AGT activates AGTR1/AGTR2.
- AGTR1/AGTR2 activates GNAQ.
- PPP2CB group inhibits TNNI3 by dephosphorylation.
- Calcium cation activates PRKCA.

## Genes
- MAPK1 (111163022): mitogen-activated protein kinase 1 isoform X1 [K04371; EC 2.7.11.24]
- SLC9A1 (111163304): sodium/hydrogen exchanger 1 [K05742]
- ATP2B1 (111163607): plasma membrane calcium-transporting ATPase 1 isoform X1 [K05850; EC 7.2.2.10]
- KCNE1 (111163846): potassium voltage-gated channel subfamily E member 1 [K04894]
- RYR2 (111163908): ryanodine receptor 2 isoform X1 [K04962]
- AGT (111163985): angiotensinogen [K09821]
- POPDC3 (111164053): popeye domain-containing protein 3 [K26207]
- ADCY4 (111164225): adenylate cyclase type 4 isoform X1 [K08044; EC 4.6.1.1]
- ADCY8 (111164400): adenylate cyclase type 8 isoform X1 [K08048; EC 4.6.1.1]
- GNAI1 (111164599): guanine nucleotide-binding protein G(i) subunit alpha-1 [K04630]
- PIK3CG (111164603): phosphatidylinositol 4,5-bisphosphate 3-kinase catalytic subunit gamma isoform isoform X1 [K21289; EC 2.7.1.153]
- CACNA2D1 (111164625): voltage-dependent calcium channel subunit alpha-2/delta-1 isoform X1 [K04858]
- ADCY7 (111164991): adenylate cyclase type 7 isoform X1 [K08047; EC 4.6.1.1]
- PLN (111165040): cardiac phospholamban [K05852]
- PLCB4 (111165617): 1-phosphatidylinositol 4,5-bisphosphate phosphodiesterase beta-4 isoform X1 [K05858; EC 3.1.4.11]
- PLCB1 (111165653): 1-phosphatidylinositol 4,5-bisphosphate phosphodiesterase beta-1 isoform X1 [K05858; EC 3.1.4.11]
- CREB3L3 (111166195): cyclic AMP-responsive element-binding protein 3-like protein 3 [K09048]
- CACNB1 (111166330): voltage-dependent L-type calcium channel subunit beta-1 isoform X1 [K04862]
- TPM4 (111166617): tropomyosin alpha-4 chain isoform X1 [K10375]
- PRKACA (111166674): cAMP-dependent protein kinase catalytic subunit alpha [K04345; EC 2.7.11.11]
- SCN4B (111166879): sodium channel subunit beta-4 isoform X1 [K04848]
- FXYD2 (111166927): sodium/potassium-transporting ATPase subunit gamma isoform X1 [K01538]
- 111166986: sodium/potassium-transporting ATPase subunit alpha-2 isoform X1 [K01539; EC 7.2.2.13]
- ATP1A4 (111166987): LOW QUALITY PROTEIN: sodium/potassium-transporting ATPase subunit alpha-4-like [K01539; EC 7.2.2.13]
- TPM3 (111167157): tropomyosin alpha-3 chain isoform X1 [K09290]
- CREB3L4 (111167181): cyclic AMP-responsive element-binding protein 3-like protein 4 isoform X1 [K09048]
- ATP1B1 (111167389): sodium/potassium-transporting ATPase subunit beta-1 [K01540]
- POPDC2 (111167657): popeye domain-containing protein 2 isoform X1 [K26206]
- PPP2R1B (111168062): serine/threonine-protein phosphatase 2A 65 kDa regulatory subunit A beta isoform [K03456]
- ATP1B4 (111168235): protein ATP1B4 isoform X1 [K01540]
- PPP2R3B (111168265): serine/threonine-protein phosphatase 2A regulatory subunit B'' subunit beta isoform X1 [K11583]
- TNNT2 (111168318): troponin T, cardiac muscle isoform X1 [K12045]
- CACNA1S (111168340): voltage-dependent L-type calcium channel subunit alpha-1S [K04857]
- POPDC1 (111168810): blood vessel epicardial substance [K21108]
- ATP2B2 (111168980): plasma membrane calcium-transporting ATPase 2 isoform X1 [K05850; EC 7.2.2.10]
- AGTR2 (111169060): type-2 angiotensin II receptor [K04167]
- SCN5A (111169457): sodium channel protein type 5 subunit alpha [K04838]
- CACNA1F (111169490): voltage-dependent L-type calcium channel subunit alpha-1F isoform X1 [K04853]
- 111170127: calmodulin-like [K02183]
- ATP2B3 (111170588): plasma membrane calcium-transporting ATPase 3 isoform X1 [K05850; EC 7.2.2.10]
- UBLCP1 (111170633): alpha-1B adrenergic receptor [K04136]
- ATF6B (111170946): LOW QUALITY PROTEIN: cyclic AMP-dependent transcription factor ATF-6 beta [K09049]
- ADCY5 (111171650): adenylate cyclase type 5 [K08045; EC 4.6.1.1]
- CREB1 (111171769): cyclic AMP-responsive element-binding protein 1 isoform X1 [K05870]
- PPP2R2D (111172180): serine/threonine-protein phosphatase 2A 55 kDa regulatory subunit B delta isoform isoform X1 [K04354]
- ADRB1 (111172295): beta-1 adrenergic receptor [K04141]
- CACNB4 (111172760): voltage-dependent L-type calcium channel subunit beta-4 isoform X1 [K04865]
- SCN7A (111172822): sodium channel protein type 7 subunit alpha [K04839]
- RAPGEF4 (111172871): rap guanine nucleotide exchange factor 4 isoform X1 [K04351]
- ATF2 (111172890): cyclic AMP-dependent transcription factor ATF-2 isoform X1 [K04450]
- SLC8A3 (111173015): sodium/calcium exchanger 3 [K05849]
- PPP2R5E (111173081): serine/threonine-protein phosphatase 2A 56 kDa regulatory subunit epsilon isoform isoform X1 [K11584]
- PPP2R3C (111173231): serine/threonine-protein phosphatase 2A regulatory subunit B'' subunit gamma isoform X1 [K11583]
- PPP2CB (111173481): serine/threonine-protein phosphatase 2A catalytic subunit beta isoform [K04382; EC 3.1.3.16]
- PPP1R1A (111173912): protein phosphatase 1 regulatory subunit 1A isoform X1 [K08050]
- ADCY6 (111174035): adenylate cyclase type 6 isoform X1 [K08046; EC 4.6.1.1]
- CACNB3 (111174049): voltage-dependent L-type calcium channel subunit beta-3 isoform X1 [K04864]
- RAPGEF3 (111174075): rap guanine nucleotide exchange factor 3 isoform X3 [K08014]
- TNNC1 (111174141): troponin C, slow skeletal and cardiac muscles isoform X1 [K05865]
- CACNA2D3 (111174274): voltage-dependent calcium channel subunit alpha-2/delta-3 isoform X2 [K04860]
- CACNA1D (111174277): voltage-dependent L-type calcium channel subunit alpha-1D isoform X1 [K04851]
- CACNA2D2 (111174353): voltage-dependent calcium channel subunit alpha-2/delta-2 isoform X1 [K04859]
- GNAI2 (111174368): guanine nucleotide-binding protein G(i) subunit alpha-2 [K04630]
- MYL3 (111174466): myosin light chain 3 [K12749]
- GNAQ (111174571): guanine nucleotide-binding protein G(q) subunit alpha [K04634]
- 111174776: tropomyosin alpha-3 chain-like [K09290]
- CALM2 (111174794): calmodulin-2 [K02183]
- SLC8A1 (111174840): sodium/calcium exchanger 1 isoform X1 [K05849]
- PPP1CB (111174925): serine/threonine-protein phosphatase PP1-beta catalytic subunit [K06269; EC 3.1.3.16]
- ADCY3 (111175000): adenylate cyclase type 3 isoform X1 [K08043; EC 4.6.1.1]
- AKT1 (111176008): RAC-alpha serine/threonine-protein kinase isoform X1 [K04456; EC 2.7.11.1]
- PPP2R5C (111176064): serine/threonine-protein phosphatase 2A 56 kDa regulatory subunit gamma isoform isoform X1 [K11584]
- RPS6KA5 (111176157): ribosomal protein S6 kinase alpha-5 isoform X1 [K04445; EC 2.7.11.1]
- CALM1 (111176162): calmodulin-1 [K02183]
- CACNA2D4 (111176547): voltage-dependent calcium channel subunit alpha-2/delta-4 [K04861]
- CACNA1C (111176594): voltage-dependent L-type calcium channel subunit alpha-1C [K04850]
- AKT3 (111177559): RAC-gamma serine/threonine-protein kinase [K04456; EC 2.7.11.1]
- TPM1 (111177687): tropomyosin alpha-1 chain isoform X1 [K10373]
- CALML4 (111177758): calmodulin-like protein 4 isoform X1 [K02183]
- CREB3L2 (111177962): cyclic AMP-responsive element-binding protein 3-like protein 2 [K09048]
- CREM (111178030): cAMP-responsive element modulator isoform X1 [K09052]
- CACNB2 (111178115): voltage-dependent L-type calcium channel subunit beta-2 isoform X1 [K04863]
- PRKACB (111178380): cAMP-dependent protein kinase catalytic subunit beta isoform X1 [K04345; EC 2.7.11.11]
- ADCY2 (111178556): adenylate cyclase type 2 isoform X1 [K08042; EC 4.6.1.1]
- MAPK14 (111178736): mitogen-activated protein kinase 14 isoform X1 [K04441; EC 2.7.11.24]
- MAPK13 (111178738): mitogen-activated protein kinase 13 isoform X2 [K04441; EC 2.7.11.24]
- PPP2R5D (111178838): serine/threonine-protein phosphatase 2A 56 kDa regulatory subunit delta isoform [K11584]
- PPP2R2C (111179116): protein phosphatase 2, regulatory subunit B, gamma isoform X1 [K04354]
- PPP2R3A (111179211): serine/threonine-protein phosphatase 2A regulatory subunit B'' subunit alpha isoform X1 [K11583]
- ATP1B3 (111179257): sodium/potassium-transporting ATPase subunit beta-3 [K01540]
- AGTR1 (111179290): type-1 angiotensin II receptor [K04166]
- ATP1A1 (111179983): sodium/potassium-transporting ATPase subunit alpha-1 [K01539; EC 7.2.2.13]
- GNAI3 (111180070): guanine nucleotide-binding protein G(i) subunit alpha [K04630]
- BCL2 (111180199): apoptosis regulator Bcl-2 [K02161]
- CREB5 (111180225): cyclic AMP-responsive element-binding protein 5 isoform X1 [K09047]
- SLC8A2 (111180685): sodium/calcium exchanger 2 [K05849]
- CALM3 (111180711): calmodulin-3 [K02183]
- ATP1A3 (111180802): sodium/potassium-transporting ATPase subunit alpha-3 isoform X1 [K01539; EC 7.2.2.13]
- AKT2 (111180855): RAC-beta serine/threonine-protein kinase [K04456; EC 2.7.11.1]
- CACNG8 (111180996): voltage-dependent calcium channel gamma-8 subunit [K04873]
- CACNG7 (111181016): voltage-dependent calcium channel gamma-7 subunit [K04872]
- CACNG6 (111181019): voltage-dependent calcium channel gamma-6 subunit isoform X1 [K04871]
- TNNI3 (111181027): troponin I, cardiac muscle isoform X1 [K12044]
- PPP2R1A (111181079): serine/threonine-protein phosphatase 2A 65 kDa regulatory subunit A alpha isoform isoform X1 [K03456]
- SCN1B (111181202): sodium channel subunit beta-1 isoform X1 [K04845]
- PLCB2 (111181753): 1-phosphatidylinositol 4,5-bisphosphate phosphodiesterase beta-2 isoform X1 [K05858; EC 3.1.4.11]
- ACTC1 (111181781): actin, alpha cardiac muscle 1 [K12314]
- MAPK3 (111182181): mitogen-activated protein kinase 3 [K04371; EC 2.7.11.24]
- ATP2A1 (111182199): sarcoplasmic/endoplasmic reticulum calcium ATPase 1 isoform X1 [K05853; EC 7.2.2.10]
- CACNG3 (111182231): voltage-dependent calcium channel gamma-3 subunit isoform X1 [K04868]
- PPP2CA (111182447): serine/threonine-protein phosphatase 2A catalytic subunit alpha isoform [K04382; EC 3.1.3.16]
- MYL4 (111182587): myosin light chain 4 isoform X1 [K12750]
- PRKCA (111182917): protein kinase C alpha type isoform X1 [K02677; EC 2.7.11.13]
- CACNG5 (111182918): voltage-dependent calcium channel gamma-5 subunit isoform X1 [K04870]
- CACNG4 (111182919): voltage-dependent calcium channel gamma-4 subunit isoform X1 [K04869]
- CACNG1 (111182970): voltage-dependent calcium channel gamma-1 subunit [K04866]
- PPP2R2B (111183056): serine/threonine-protein phosphatase 2A 55 kDa regulatory subunit B beta isoform isoform X1 [K04354]
- ADRB2 (111183067): beta-2 adrenergic receptor isoform X1 [K04142]
- CAMK2A (111183091): calcium/calmodulin-dependent protein kinase type II subunit alpha isoform X1 [K04515; EC 2.7.11.17]
- CAMK2G (111183530): calcium/calmodulin-dependent protein kinase type II subunit gamma isoform X1 [K04515; EC 2.7.11.17]
- KCNQ1 (111183613): potassium voltage-gated channel subfamily KQT member 1 isoform X1 [K04926]
- PPP1CA (111183676): serine/threonine-protein phosphatase PP1-alpha catalytic subunit [K06269; EC 3.1.3.16]
- PPP2R5B (111183787): serine/threonine-protein phosphatase 2A 56 kDa regulatory subunit beta isoform isoform X1 [K11584]
- PLCB3 (111183812): 1-phosphatidylinositol 4,5-bisphosphate phosphodiesterase beta-3 [K05858; EC 3.1.4.11]
- CREB3L1 (111183987): cyclic AMP-responsive element-binding protein 3-like protein 1 [K09048]
- ADRA1D (111184409): alpha-1D adrenergic receptor isoform X1 [K04137]
- CAMK2B (111184516): calcium/calmodulin-dependent protein kinase type II subunit beta isoform X1 [K04515; EC 2.7.11.17]
- ADCY1 (111184534): adenylate cyclase type 1 [K08041; EC 4.6.1.1]
- KCNK2 (111184609): potassium channel subfamily K member 2 [K04913]
- PPP2R5A (111184699): serine/threonine-protein phosphatase 2A 56 kDa regulatory subunit alpha isoform [K11584]
- ATP2B4 (111184798): plasma membrane calcium-transporting ATPase 4 isoform X1 [K05850; EC 7.2.2.10]
- ADCY9 (111185250): adenylate cyclase type 9 [K08049; EC 4.6.1.1]
- ADRA1A (111185411): alpha-1A adrenergic receptor isoform X1 [K04135]
- PPP2R2A (111185417): serine/threonine-protein phosphatase 2A 55 kDa regulatory subunit B alpha isoform isoform X1 [K04354]
- ATP1B2 (111185833): sodium/potassium-transporting ATPase subunit beta-2 isoform X1 [K01540]
- ATP2A3 (111185895): sarcoplasmic/endoplasmic reticulum calcium ATPase 3 isoform X1 [K05853; EC 7.2.2.10]
- PIK3R5 (111186004): phosphoinositide 3-kinase regulatory subunit 5 isoform X1 [K21290]
- PIK3R6 (111186025): phosphoinositide 3-kinase regulatory subunit 6 isoform X1 [K21290]
- CAMK2D (111186068): calcium/calmodulin-dependent protein kinase type II subunit delta isoform X1 [K04515; EC 2.7.11.17]
- ATF4 (111186212): cyclic AMP-dependent transcription factor ATF-4 isoform X1 [K04374]
- MAPK12 (111186361): mitogen-activated protein kinase 12 isoform X1 [K04441; EC 2.7.11.24]
- MAPK11 (111186364): mitogen-activated protein kinase 11 isoform X1 [K04441; EC 2.7.11.24]
- GNAS (111186741): guanine nucleotide-binding protein G(s) subunit alpha isoforms XLas isoform X1 [K04632]
- 111186746: neuroendocrine secretory protein 55 [K04632]
- PPP1CC (111186906): serine/threonine-protein phosphatase PP1-gamma catalytic subunit isoform X1 [K06269; EC 3.1.3.16]
- ATP2A2 (111186914): sarcoplasmic/endoplasmic reticulum calcium ATPase 2 [K05853; EC 7.2.2.10]
- MYL2 (111187002): myosin regulatory light chain 2, ventricular/cardiac muscle isoform [K10351]
- CALML6 (111187200): calmodulin-like protein 6 [K02183]
- CACNG2 (111187803): voltage-dependent calcium channel gamma-2 subunit [K04867]
- CREB3 (111188007): cyclic AMP-responsive element-binding protein 3 [K09048]
- TPM2 (111188045): tropomyosin beta chain isoform X1 [K10374]

## Compounds on the reference map, across all species
Calcium cation; H+; Diacylglycerol; Potassium cation; L-Noradrenaline; 3',5'-Cyclic AMP; L-Adrenaline; D-myo-Inositol 1,4,5-trisphosphate; Sodium cation; Isoproterenol

## Related pathways
- Calcium signaling pathway; PI3K-Akt signaling pathway; Cardiac muscle contraction
